Two-component system - Terrisporobacter hibernicus
KEGG pathway tem02020
Organism: Terrisporobacter hibernicus (Prokaryotes > Bacteria > Clostridia > Terrisporobacter)
The steps and any description are KEGG's general ones. This genome's genes are matched to them by orthology.
Only part of this genome's gene assignments is listed here.
Class: Environmental Information Processing > Signal transduction

Interactions and regulation (reference wiring, genes placed by orthology)
Orthophosphate is linked to JW646_14125 [phoR] (relation type not given).
Potassium cation activates JW646_13245 [kdpD].
Manganese is linked to JW646_06020 [manS] (relation type not given).
The complex of JW646_03545 [cheA] + JW646_08070 [mcp]/JW646_12685 [mcp] activates JW646_03540 [cheB] and JW646_07705 [cheV] by phosphorylation.
JW646_03540 [cheB] inhibits JW646_08070 [mcp]/JW646_12685 [mcp] by demethylation.
JW646_03520 [cheR] activates JW646_08070 [mcp]/JW646_12685 [mcp] by methylation.
flgM inhibits JW646_03585 [fliA].

Genes
JW646_04980: NAD-dependent malic enzyme [K00027; EC 1.1.1.38]
JW646_03520: protein-glutamate O-methyltransferase CheR [K00575; EC 2.1.1.80]
JW646_12215: acetyl-CoA C-acetyltransferase [K00626; EC 2.3.1.9]
glsA (JW646_10670): glutaminase A [K01425; EC 3.5.1.2]
kdpA (JW646_13260): potassium-transporting ATPase potassium-binding subunit [K01546]
kdpB (JW646_13255): potassium-transporting ATPase subunit KdpB [K01547; EC 7.2.2.6]
kdpC (JW646_13250): potassium-transporting ATPase KdpC subunit [K01548]
citF (JW646_05420): citrate lyase subunit alpha [K01643; EC 2.8.3.10]
JW646_05425: HpcH/HpaI aldolase/citrate lyase family protein [K01644; EC 4.1.3.34]
citD (JW646_05430): citrate lyase subunit gamma (acyl carrier protein) [K01646]
wecB (JW646_06355): UDP-N-acetylglucosamine 2-epimerase (non-hydrolyzing) [K01791; EC 5.1.3.14]
citC (JW646_05405): [citrate (pro-3S)-lyase] ligase [K01910; EC 6.2.1.22]
JW646_01375: glutamine synthetase III [K01915; EC 6.3.1.2]
JW646_15290: glutamine synthetase [K01915; EC 6.3.1.2]
dnaA (JW646_09385): chromosomal replication initiator protein [K02313]
flgM (JW646_03800): negative regulator of flagellin synthesis FlgM [K02398]
JW646_03585: FliA/WhiG family RNA polymerase sigma factor [K02405]
JW646_03755: flagellin [K02406]
JW646_12080: nucleotide sugar dehydrogenase [K02472; EC 1.1.1.336]
JW646_03620: motility protein A [K02556]
rpoN (JW646_05490): RNA polymerase sigma-54 factor [K03092]
dltA (JW646_19040): D-alanine--poly(phosphoribitol) ligase subunit DltA [K03367; EC 6.1.1.13]
JW646_08070: HAMP domain-containing protein [K03406]
JW646_12685: HAMP domain-containing protein [K03406]
JW646_03545: chemotaxis protein CheA [K03407; EC 2.7.13.3]
JW646_03540: chemotaxis response regulator protein-glutamate methylesterase [K03412; EC 3.1.1.61, 3.5.1.44]
JW646_07705: chemotaxis protein [K03415]
csrA (JW646_03775): carbon storage regulator [K03563]
dltB (JW646_19035): membrane protein involved in D-alanine export [K03739]
dltD (JW646_19050): D-alanine transfer protein [K03740]
citG (JW646_05400): triphosphoribosyl-dephospho-CoA synthase CitG [K05966; EC 2.4.2.52]
JW646_07145: M15 family metallopeptidase [K07260; EC 3.4.17.14]
JW646_14125: HAMP domain-containing sensor histidine kinase [K07636; EC 2.7.13.3]
JW646_13245: sensor histidine kinase KdpD [K07646; EC 2.7.13.3]
spo0A (JW646_14540): two-component system, response regulator, stage 0 sporulation protein A [K07699]
JW646_03320: sensor histidine kinase [K07718; EC 2.7.13.3]
JW646_11365: accessory gene regulator B family protein [K07813]
JW646_01390: ATP-binding cassette domain-containing protein [K09697; EC 7.2.2.4]
JW646_06020: HAMP domain-containing histidine kinase [K11520; EC 2.7.13.3]
JW646_15990: sensor histidine kinase [K11633; EC 2.7.13.3]
dltC (JW646_19030): D-alanine--poly(phosphoribitol) ligase subunit DltC [K14188; EC 6.1.1.13]
mprF (JW646_14840): bifunctional lysylphosphatidylglycerol flippase/synthetase MprF [K14205; EC 2.3.2.3]
JW646_17830: HAMP domain-containing histidine kinase [K18345; EC 2.7.13.3]
JW646_06165: sensor histidine kinase [K19081; EC 2.7.13.3]
